Pathway: Pentose and glucuronate interconversions - Microbacterium paraoxydans
KEGG pathway mpao00040
Organism: Microbacterium paraoxydans (Prokaryotes > Bacteria > Actinomycetota > Microbacterium)
The steps and any description are KEGG's general ones. This genome's genes are matched to them by orthology.
Class: Metabolism > Carbohydrate metabolism

[Reactions]
* UDP-glucose <=> UDP-glucuronate. UDP-glucose + H2O + 2 NAD+ <=> UDP-glucuronate + 2 NADH + 2 H+ (R00286, EC 1.1.1.22). Catalysed by UDPglucose 6-dehydrogenase: IZR02_05810, IZR02_06845.
* Xylitol <=> D-Xylulose. Xylitol + NAD+ <=> D-Xylulose + NADH + H+ (R01896, EC 1.1.1.14). Catalysed by L-iditol 2-dehydrogenase: IZR02_15915.
* D-Xylulose <=> D-Xylulose 5-phosphate. ATP + D-Xylulose <=> ADP + D-Xylulose 5-phosphate (R01639, EC 2.7.1.17). Catalysed by xylulokinase: xylB (IZR02_14895), IZR02_15550, IZR02_15920, IZR02_15940.
* D-Glucose 1-phosphate => UDP-glucose. UTP + D-Glucose 1-phosphate <=> Diphosphate + UDP-glucose (R00289, EC 2.7.7.9). Catalysed by UTP--glucose-1-phosphate uridylyltransferase: galU (IZR02_12010).
* D-Fructuronate <=> D-Mannonate. D-Mannonate + NAD+ <=> D-Fructuronate + NADH + H+ (R02454, EC 1.1.1.57). Catalysed by fructuronate reductase: IZR02_01200.
* D-Mannonate <=> 2-Dehydro-3-deoxy-D-gluconate. D-Mannonate <=> 2-Dehydro-3-deoxy-D-gluconate + H2O (R05606, EC 4.2.1.8). Catalysed by mannonate dehydratase: IZR02_01150.
* L-Xylulose <=> L-Xylulose 1-phosphate. ATP + L-Xylulose <=> ADP + L-Xylulose 1-phosphate (R01902, EC 2.7.1.5). Catalysed by rhamnulokinase: IZR02_02805.
* L-Xylulose <=> L-Lyxose (R01906, EC 5.3.1.-). Catalysed by L-rhamnose isomerase / sugar isomerase: rhaI (IZR02_02820).
* D-Ribulose 5-phosphate <=> D-Xylulose 5-phosphate (R01529, EC 5.1.3.1). Catalysed by ribulose-phosphate 3-epimerase: rpe (IZR02_08290).
